Organism: Adhaeribacter aerolatus. Proteins placed by automatic annotation (unreviewed entries).

Sub-pathway: D-glyceraldehyde 3-phosphate and beta-D-fructose 6-phosphate from D-ribose 5-phosphate and D-xylulose 5-phosphate (non-oxidative stage)
Step 2 of 3: transaldolase (EC 2.2.1.2). Genes: tal (AAE02nite_23150, A0A512AY56)
  D-sedoheptulose 7-phosphate + D-glyceraldehyde 3-phosphate = D-erythrose 4-phosphate + beta-D-fructose 6-phosphate [RHEA:17053]

Sub-pathway: D-ribulose 5-phosphate from D-glucose 6-phosphate (oxidative stage)
Step 1 of 3: glucose-6-phosphate dehydrogenase (NADP(+)) (EC 1.1.1.49); glucose-6-phosphate dehydrogenase [NAD(P)(+)] (EC 1.1.1.363). Genes: zwf (AAE02nite_37210, A0A512B2Q9)
  D-glucose 6-phosphate + NADP(+) = 6-phospho-D-glucono-1,5-lactone + NADPH + H(+) [RHEA:15841]
Step 2 of 3: 6-phosphogluconolactonase (EC 3.1.1.31). Genes: pgl (AAE02nite_37220, A0A512B271)
  6-phospho-D-glucono-1,5-lactone + H2O = 6-phospho-D-gluconate + H(+) [RHEA:12556]
Step 3 of 3: phosphogluconate dehydrogenase (NADP(+)-dependent, decarboxylating) (EC 1.1.1.44). Genes: gnd (AAE02nite_37200, A0A512B279)
  6-phospho-D-gluconate + NADP(+) = D-ribulose 5-phosphate + CO2 + NADPH [RHEA:10116]

Pathway: pentose phosphate pathway (carbohydrate degradation) in Adhaeribacter aerolatus.
